AGORA2 Bacteroides thetaiotaomicron ERR2221264: genome-scale metabolic model of Bacteroides thetaiotaomicron ERR2221264 (version 2.01)
AGORA2 reconstructs the metabolism of human-associated microbes: drafts from KBase/ModelSEED refined with the DEMETER pipeline (Heinken et al. 2023, PMID 36658342).

The model has 1509 reactions, 1326 metabolites and 682 genes. Metabolites by compartment: cytosol 928, extracellular space 199, periplasm 199.

Subsystems (reactions, genes):
- Transport, periplasmatic: 316, 0
- Exchange/demand reaction: 208, 103
- Glycerophospholipid metabolism: 111, 18
- Fatty acid synthesis: 110, 15
- Nucleotide interconversion: 54, 25
- Cell wall biosynthesis: 50, 22
- Lipopolysaccharide biosynthesis: 30, 13
- Folate metabolism: 25, 23
- Valine, leucine, and isoleucine metabolism: 24, 13
- Glycolysis/gluconeogenesis: 23, 30
- Plant polysaccharide degradation: 23, 6
- Arginine and proline metabolism: 21, 18
- Starch and sucrose metabolism: 21, 19
- Pentose phosphate pathway: 20, 24
- Fructose and mannose metabolism: 19, 26
- Aminosugar metabolism: 18, 38
- Peptide metabolism: 18, 4
- Ubiquinone and other terpenoid-quinone biosynthesis: 18, 5
- Glycine, serine, alanine, and threonine metabolism: 18, 18
- Methionine and cysteine metabolism: 17, 17
- Citric acid cycle: 16, 16
- Heparan sulfate degradation: 16, 0
- NAD metabolism: 15, 12
- O-glycan degradation: 15, 0
- Histidine metabolism: 14, 12
- Vitamin B6 metabolism: 13, 8
- Pyruvate metabolism: 13, 16
- Reactions with no subsystem: 13, 2
- Terpenoid backbone biosynthesis: 13, 9
- Phenylalanine metabolism: 13, 10
- Pentose and glucuronate interconversions: 12, 14
- Purine synthesis: 12, 13
- Vitamin B2 metabolism: 12, 11
- Pyrimidine synthesis: 12, 19
- CoA synthesis: 10, 8
- Alanine and aspartate metabolism: 10, 13
- Purine catabolism: 9, 9
- Vitamin B12 metabolism: 9, 0
- Tryptophan metabolism: 9, 7
- Pyrimidine catabolism: 9, 7
- Glutamate metabolism: 9, 16
- Lysine metabolism: 7, 4
- Thiamine metabolism: 7, 8
- Chondroitin sulfate degradation: 7, 0
- Drug metabolism: 7, 0
- Propanoate metabolism: 6, 12
- Urea cycle: 6, 2
- Galactose metabolism: 6, 39
- Inositol phosphate metabolism: 5, 3
- Tyrosine metabolism: 5, 7
- Nucleotide salvage pathway: 4, 3
- Biotin metabolism: 4, 8
- Cholesterol metabolism: 4, 3
- Heme synthesis: 4, 0
- Unassigned: 4, 8
- Fatty acid oxidation: 3, 7
- Hyaluronan metabolism: 3, 0
- ROS detoxification: 3, 7
- Aminobenzoate degradation: 2, 3
- Butanoate metabolism: 2, 4
- Glutathione metabolism: 2, 4
- Nucleotide sugar metabolism: 2, 5
- tRNA Charging: 2, 1
- Glyoxylate and dicarboxylate metabolism: 2, 3
- Oxidative phosphorylation: 2, 0
- Others: 2, 2
- Sulfur metabolism: 2, 3
- Phosphonate and phosphinate metabolism: 1, 1
- Beta-alanine metabolism: 1, 1
- Transport, extracellular: 1, 0
- Benzoate degradation: 1, 1
- Tetrahydrobiopterin metabolism: 1, 1
- Miscellaneous: 1, 1
- Squalene and cholesterol synthesis: 1, 1
- Lipoate metabolism: 1, 1